Organism: Pandoraea terrae. Proteins placed by automatic annotation (unreviewed entries).

Sub-pathway: FAD from FMN
Step 1 of 1: FAD synthase (EC 2.7.7.2); riboflavin kinase (EC 2.7.1.26). Genes: PTE30175_00018 (A0A5E4RA25)
  FMN + ATP + H(+) = FAD + diphosphate [RHEA:17237]
  riboflavin + ATP = FMN + ADP + H(+) [RHEA:14357]

Pathway: FAD biosynthesis (cofactor biosynthesis) in Pandoraea terrae.
